A KEGG organism pathway
Organism: Candidatus Pelagibacter sp. IMCC9063 (Prokaryotes > Bacteria > Alphaproteobacteria > Pelagibacter)
Projected from a reference pathway through KEGG orthologs, so not all of it need apply to this organism.

## Genes
- SAR11G3_00491: adenosine (5')-pentaphospho-(5'')-adenosine pyrophosphohydrolase [K08311; EC 3.6.1.-]
- SAR11G3_01335: cytoplasmic axial filament protein CafA and Ribonuclease G [K08300; EC 3.1.26.12]
- SAR11G3_01062: enolase [K01689; EC 4.2.1.11]
- SAR11G3_00337: polyribonucleotide nucleotidyltransferase [K00962; EC 2.7.7.8]
- SAR11G3_00390: transcription termination factor Rho [K03628]
- SAR11G3_01024: metallo-beta-lactamase family protein, RNA-specific [K12574; EC 3.1.-.-]
- SAR11G3_00367: chaperone protein DnaK [K04043]
- SAR11G3_00643: heat shock protein 60 family chaperone GroEL [K04077; EC 5.6.1.7]

The pathway described above: RNA degradation - Candidatus Pelagibacter sp. IMCC9063
KEGG pathway pel03018
Class: Genetic Information Processing > Folding, sorting and degradation

The correct processing, quality control and turnover of cellular RNA molecules are critical to many aspects in the expression of genetic information. In eukaryotes, two major pathways of mRNA decay exist and both pathways are initiated by poly(A) shortening of the mRNA. In the 5' to 3' pathway, this is followed by decapping which then permits the 5' to 3' exonucleolytic degradation of transcripts. In the 3' to 5' pathway, the exosome, a large multisubunit complex, plays a key role. The exosome exists in archaeal cells, too. In bacteria, endoribonuclease E, a key enzyme involved in RNA decay and processing, organizes a protein complex called degradosome. RNase E or R interacts with the phosphate-dependent exoribonuclease polynucleotide phosphorylase, DEAD-box helicases, and additional factors in the RNA-degrading complex.
